Organism: Rhodoblastus acidophilus. Proteins placed by automatic annotation (unreviewed entries).

Sub-pathway: L-serine from 3-phospho-D-glycerate
Step 1 of 3: phosphoglycerate dehydrogenase (EC 1.1.1.95); 2-oxoglutarate reductase (EC 1.1.1.399). Genes: SAMN06265338_1024 (A0A212QWW5), SAMN06265338_11268 (A0A212S4U3)
  (2R)-3-phosphoglycerate + NAD(+) = 3-phosphooxypyruvate + NADH + H(+) [RHEA:12641]
  (R)-2-hydroxyglutarate + NAD(+) = 2-oxoglutarate + NADH + H(+) [RHEA:49612]
Step 2 of 3: phosphoserine transaminase (EC 2.6.1.52). Genes: SAMN06265338_11267 (A0A212S4X2)
  O-phospho-L-serine + 2-oxoglutarate = 3-phosphooxypyruvate + L-glutamate [RHEA:14329]
Step 3 of 3: phosphoserine phosphatase (EC 3.1.3.3). Genes: SAMN06265338_101895 (A0A212QMU5)
  O-phospho-L-serine + H2O = L-serine + phosphate [RHEA:21208]
  O-phospho-D-serine + H2O = D-serine + phosphate [RHEA:24873]

Pathway: L-serine biosynthesis (amino-acid biosynthesis) in Rhodoblastus acidophilus.
